Path2Models BMID000000140951: Purine metabolism
Organism: Lodderomyces elongisporus (strain ATCC 11503 / CBS 2605 / JCM 1781 / NBRC 1676 / NRRL YB-4239)
85 reactions and 93 genes.
The model assigns no subsystems; reactions are grouped by the KEGG pathway of their KEGG reaction, so a group may be only a fragment of its pathway. Arrows are two-way because the pipeline did not curate directions.

1. ATP:pyruvate 2-O-phosphotransferase (MNXR4545_i), EC 2.7.1.40
   pyruvate + ATP <-> H(+) + ADP + phosphoenolpyruvate  (intracellular)
   Genes: LELG_00780 or LELG_04127

2. GTP:pyruvate 2-O-phosphotransferase (MNXR59149_i), EC 2.7.1.40
   H(+) + pyruvate + GTP <-> H(+) + GDP(2-) + phosphoenolpyruvate  (intracellular)
   Genes: LELG_00780 or LELG_04127

3. 2'-Deoxyguanosine 5'-diphosphate:oxidized-thioredoxin 2'-oxidoreductase (MNXR55888_i), EC 1.17.4.1
   thioredoxin + GDP(2-) <-> thioredoxin disulfide + H2O + dGDP  (intracellular)
   Genes: LELG_01098 or LELG_01302 or LELG_03280

4. ATP:dGMP phosphotransferase (MNXR55214_i), EC 2.7.4.12, 2.7.4.8
   dGDP + ADP <-> ATP + dGMP(2-)  (intracellular)
   Genes: LELG_03863

5. 2'-Deoxyguanosine 5'-monophosphate phosphohydrolase (MNXR3881_i), EC 3.1.3.2, 3.1.3.31, 3.1.3.5, 3.1.3.6, 3.6.1.11
   H2O + dGMP(2-) <-> 2'-deoxyguanosine + phosphate  (intracellular)
   Genes: LELG_00848

6. Deoxyguanosine:orthophosphate ribosyltransferase (MNXR4525_i), EC 2.4.2.1, 2.4.2.4
   guanine + 2-deoxy-alpha-D-ribose 1-phosphate(2-) <-> 2'-deoxyguanosine + phosphate  (intracellular)
   Genes: LELG_02009

7. ATP:deoxyguanosine 5'-phosphotransferase (MNXR1527_i), EC 2.7.1.113, 2.7.1.74
   H(+) + dGMP(2-) + ADP <-> ATP + 2'-deoxyguanosine  (intracellular)
   Genes: LELG_00848

8. ATP:dGDP phosphotransferase (MNXR55762_i), EC 2.7.4.6
   H(+) + ATP + dGDP <-> dGTP(3-) + ADP  (intracellular)
   Genes: LELG_04127 or LELG_00780

9. Deoxyguanosine 5'-triphosphate:DNA deoxynucleotidyltransferase (DNA-directed) (MNXR14583_i), EC 2.7.7.7
   diphosphate(3-) + DNA <-> dGTP(3-) + DNA  (intracellular)
   Genes: LELG_00837 or LELG_01208 or LELG_01573 or LELG_01710 or LELG_02642 or LELG_03145 or LELG_03147 or LELG_03987 or LELG_04102 or LELG_05015 or LELG_05329 or LELG_05666 or LELG_02583 or LELG_02821 or LELG_04745

10. dGTP:pyruvate 2-O-phosphotransferase (MNXR59293_i), EC 2.7.1.40
   pyruvate + dGTP(3-) <-> H(+) + dGDP + phosphoenolpyruvate  (intracellular)
   Genes: LELG_00780 or LELG_04127

11. dATP:pyruvate 2-O-phosphotransferase (MNXR59224_i), EC 2.7.1.40
   pyruvate + dATP <-> H(+) + dADP + phosphoenolpyruvate  (intracellular)
   Genes: LELG_00780 or LELG_04127

12. ATP:dADP phosphotransferase (MNXR55765_i), EC 2.7.4.6
   ATP + dADP <-> dATP + ADP  (intracellular)
   Genes: LELG_04127 or LELG_00780

13. Deoxyadenosine 5'-triphosphate:DNA deoxynucleotidyltransferase (DNA-directed) (MNXR14582_i), EC 2.7.7.7
   diphosphate(3-) + DNA <-> dATP + DNA  (intracellular)
   Genes: LELG_00837 or LELG_01208 or LELG_01573 or LELG_01710 or LELG_02642 or LELG_03145 or LELG_03147 or LELG_03987 or LELG_04102 or LELG_05015 or LELG_05329 or LELG_05666 or LELG_02583 or LELG_02821 or LELG_04745

14. 2'-Deoxyadenosine 5'-diphosphate:oxidized-thioredoxin 2'-oxidoreductase (MNXR55886_i), EC 1.17.4.1
   thioredoxin + ADP <-> thioredoxin disulfide + H2O + dADP  (intracellular)
   Genes: LELG_01098 or LELG_01302 or LELG_03280

15. ATP:dAMP phosphotransferase (MNXR55198_i), EC 2.7.4.11, 2.7.4.3
   dADP + ADP <-> ATP + dAMP  (intracellular)
   Genes: LELG_02312 or LELG_04787

16. 2'-Deoxyadenosine 5'-monophosphate phosphohydrolase (MNXR3879_i), EC 3.1.3.5
   H2O + dAMP <-> 2'-deoxyadenosine + phosphate  (intracellular)
   Genes: LELG_00848

17. Deoxyadenosine aminohydrolase (MNXR1403_i), EC 3.5.4.17, 3.5.4.4
   H(+) + H2O + 2'-deoxyadenosine <-> NH4(+) + 2'-deoxyinosine  (intracellular)
   Genes: LELG_02420

18. Deoxyinosine:orthophosphate ribosyltransferase (MNXR4527_i), EC 2.4.2.1, 2.4.2.4
   hypoxanthine + 2-deoxy-alpha-D-ribose 1-phosphate(2-) <-> phosphate + 2'-deoxyinosine  (intracellular)
   Genes: LELG_02009

19. AMP aminohydrolase (MNXR714_i), EC 3.5.4.17, 3.5.4.6
   H(+) + AMP + H2O <-> IMP(2-) + NH4(+)  (intracellular)
   Genes: LELG_01320

20. IMP:L-aspartate ligase (GDP-forming) (MNXR54990_i), EC 6.3.4.4
   H(+) + IMP(2-) + L-aspartate(1-) + GTP <-> 2 H(+) + GDP(2-) + N(6)-(1,2-dicarboxylatoethyl)-AMP(4-) + phosphate  (intracellular)
   Genes: LELG_00479

21. N6-(1,2-dicarboxyethyl)AMP AMP-lyase (fumarate-forming) (MNXR514_i), EC 4.3.2.2
   AMP + fumarate(2-) <-> N(6)-(1,2-dicarboxylatoethyl)-AMP(4-)  (intracellular)
   Genes: LELG_03207

22. GDP phosphohydrolase (MNXR55751_i), EC 3.6.1.42, 3.6.1.5, 3.6.1.6
   H2O + GDP(2-) <-> H(+) + GMP(3-) + phosphate  (intracellular)
   Genes: LELG_04414

23. Xanthosine-5'-phosphate:ammonia ligase (AMP-forming) (MNXR2788_i), EC 6.3.4.1, 6.3.5.2
   2 H(+) + diphosphate(3-) + GMP(3-) + AMP <-> NH4(+) + 5'-xanthylate(2-) + ATP  (intracellular)
   Genes: LELG_00423

24. Adenosine aminohydrolase (MNXR466_i), EC 3.5.4.4
   H(+) + H2O + adenosine <-> NH4(+) + inosine  (intracellular)
   Genes: LELG_02420

25. Inosine 5'-monophosphate phosphohydrolase (MNXR3873_i), EC 3.1.3.1, 3.1.3.31, 3.1.3.5
   inosine + phosphate <-> IMP(2-) + H2O  (intracellular)
   Genes: LELG_00848

26. IDP phosphohydrolase (MNXR55750_i), EC 3.1.3.2, 3.1.3.31, 3.6.1.15, 3.6.1.42, 3.6.1.5, 3.6.1.6, 3.6.1.9, 3.6.4.9
   H2O + IDP <-> H(+) + IMP(2-) + phosphate  (intracellular)
   Genes: LELG_04414

27. IMP:NAD+ oxidoreductase (MNXR3100_i), EC 1.1.1.205
   H(+) + NADH(2-) + 5'-xanthylate(2-) <-> IMP(2-) + H2O + NAD(+)  (intracellular)
   Genes: LELG_01897

28. IMP 1,2-hydrolase (decyclizing) (MNXR3099_i), EC 2.1.2.3, 3.5.4.10
   IMP(2-) + H2O <-> 5-formamido-1-(5-phospho-D-ribosyl)imidazole-4-carboxamide(2-)  (intracellular)
   Genes: LELG_03353

29. 10-Formyltetrahydrofolate:5'-phosphoribosyl-5-amino-4-imidazolecarboxamide formyltransferase (MNXR588_i), EC 2.1.2.3
   10-formyltetrahydrofolate(2-) + 5-amino-1-(5-phospho-D-ribosyl)imidazole-4-carboxamide(2-) <-> 5-formamido-1-(5-phospho-D-ribosyl)imidazole-4-carboxamide(2-) + (6S)-5,6,7,8-tetrahydrofolate  (intracellular)
   Genes: LELG_03353 or LELG_00053 or LELG_01293 or LELG_03230

30. 5-formaminoimidazole-4-carboxamide-1-beta-D-ribofuranosyl 5'-monophosphate synthetase (MNXR589_i), EC 6.3.4.-
   ATP + 5-amino-1-(5-phospho-D-ribosyl)imidazole-4-carboxamide(2-) + formate <-> 5-formamido-1-(5-phospho-D-ribosyl)imidazole-4-carboxamide(2-) + ADP + phosphate  (intracellular)
   Genes: LELG_03353

31. 10-Formyltetrahydrofolate:5'-phosphoribosylglycinamide formyltransferase (MNXR2551_i), EC 2.1.2.2
   H(+) + N(2)-formyl-N(1)-(5-phospho-D-ribosyl)glycinamide(2-) + (6S)-5,6,7,8-tetrahydrofolate <-> 10-formyltetrahydrofolate(2-) + N(1)-(5-phospho-D-ribosyl)glycinamide(1-)  (intracellular)
   Genes: LELG_01293 or LELG_00053 or LELG_03230 or LELG_03353

32. 5-Phospho-D-ribosylamine:glycine ligase (ADP-forming) (MNXR4421_i), EC 6.3.4.13
   H(+) + N(1)-(5-phospho-D-ribosyl)glycinamide(1-) + ADP + phosphate <-> glycine + ATP + 5-phosphonato-D-ribosylaminium(1-)  (intracellular)
   Genes: LELG_00858

33. 5-phosphoribosylamine:diphosphate phospho-alpha-D-ribosyltransferase (glutamate-amidating) (MNXR55597_i), EC 2.4.2.14
   H2O + L-glutamine zwitterion + 5-phosphoribosyl diphosphate <-> diphosphate(3-) + 5-phosphonato-D-ribosylaminium(1-) + L-glutamate  (intracellular)
   Genes: LELG_00871

34. Xanthosine-5'-phosphate:L-glutamine amido-ligase (AMP-forming) (MNXR32727_i), EC 6.3.4.1, 6.3.5.2
   H2O + 5'-xanthylate(2-) + ATP + L-glutamine zwitterion <-> 2 H(+) + diphosphate(3-) + GMP(3-) + AMP + L-glutamate  (intracellular)
   Genes: LELG_00423

35. 5'-Phosphoribosylformylglycinamide:L-glutamine amido-ligase (ADP-forming) (MNXR55855_i), EC 6.3.5.3
   H2O + ATP + L-glutamine zwitterion + N(2)-formyl-N(1)-(5-phospho-D-ribosyl)glycinamide(2-) <-> H(+) + 2-(Formamido)-N1-(5-prime-phosphoribosyl)acetamidine + ADP + L-glutamate + phosphate  (intracellular)
   Genes: LELG_03256

36. 2-(Formamido)-N1-(5-phosphoribosyl)acetamidine cyclo-ligase (ADP-forming) (MNXR55853_i), EC 6.3.3.1
   H(+) + ATP + 2-(Formamido)-N1-(5-prime-phosphoribosyl)acetamidine <-> H(+) + 5-amino-1-(5-phosphonato-D-ribosyl)imidazol-3-ium + ADP + phosphate  (intracellular)
   Genes: LELG_00858

37. 1-(5-phospho-D-ribosyl)-5-amino-4-imidazolecarboxylate carboxy-lyase (MNXR592_i), EC 4.1.1.21
   2 H(+) + 5-amino-1-(5-phosphonato-D-ribosyl)imidazole-4-carboxylate <-> CO(2) + 5-amino-1-(5-phosphonato-D-ribosyl)imidazol-3-ium  (intracellular)
   Genes: LELG_02667

38. (S)-ureidoglycolate amidohydrolase (decarboxylating) (MNXR5248_i), EC 3.5.3.19
   2 H(+) + H2O + (-)-ureidoglycolate <-> CO(2) + 2 NH4(+) + glyoxylate  (intracellular)
   Genes: LELG_04394

39. Guanine aminohydrolase (MNXR2844_i), EC 3.5.4.3
   H(+) + H2O + guanine <-> NH4(+) + 9H-xanthine  (intracellular)
   Genes: LELG_05531

40. Xanthosine:orthophosphate ribosyltransferase (MNXR4528_i), EC 2.4.2.-, 2.4.2.1
   9H-xanthine + alpha-D-ribose 1-phosphate(2-) <-> xanthosine + phosphate  (intracellular)
   Genes: LELG_02009

41. Xanthosine 5'-phosphate phosphohydrolase (MNXR3872_i), EC 3.1.3.5
   H2O + 5'-xanthylate(2-) <-> xanthosine + phosphate  (intracellular)
   Genes: LELG_00848

42. Guanosine 5'-monophosphate phosphohydrolase (MNXR3882_i), EC 3.1.3.1, 3.1.3.2, 3.1.3.25, 3.1.3.31, 3.1.3.5, 3.1.3.6, 3.6.1.11
   guanosine + phosphate <-> GMP(3-) + H2O  (intracellular)
   Genes: LELG_00848

43. ATP:GMP phosphotransferase (MNXR55568_i), EC 2.7.4.8
   H(+) + GMP(3-) + ATP <-> GDP(2-) + ADP  (intracellular)
   Genes: LELG_03863

44. GTP phosphohydrolase (MNXR55786_i), EC 3.6.1.15, 3.6.1.3, 3.6.1.5, 3.6.5.-, 3.6.5.1, 3.6.5.2, 3.6.5.3, 3.6.5.4, 3.6.5.5, 3.6.5.6, 3.6.5.n1
   H(+) + H2O + GTP <-> H(+) + GDP(2-) + phosphate  (intracellular)
   Genes: LELG_04414

45. ATP:GDP phosphotransferase (MNXR55757_i), EC 2.7.4.6, 2.7.4.8
   H(+) + GTP + ADP <-> ATP + GDP(2-)  (intracellular)
   Genes: LELG_04127 or LELG_00780

46. Guanosine 3',5'-cyclic phosphate 5'-nucleotidohydrolase (MNXR4130_i), EC 3.1.4.17, 3.1.4.35
   H2O + 3',5'-cyclic GMP(1-) <-> H(+) + GMP(3-)  (intracellular)
   Genes: LELG_01515 or LELG_04107

47. GMP:diphosphate 5-phospho-alpha-D-ribosyltransferase (MNXR55611_i), EC 2.4.2.22, 2.4.2.7, 2.4.2.8
   guanine + 5-phosphoribosyl diphosphate <-> diphosphate(3-) + GMP(3-)  (intracellular)
   Genes: LELG_01136

48. ATP diphosphate-lyase (cyclizing; 3',5'-cyclic-AMP-forming) (MNXR485_i), EC 4.6.1.1
   ATP <-> diphosphate(3-) + 3',5'-cyclic AMP(1-)  (intracellular)
   Genes: LELG_05222

49. adenosine 3',5'-phosphate 5'-nucleotidohydrolase (MNXR4127_i), EC 3.1.4.17, 3.1.4.53
   H2O + 3',5'-cyclic AMP(1-) <-> H(+) + AMP  (intracellular)
   Genes: LELG_01515 or LELG_04107

50. ATP:polynucleotide adenylyltransferase (MNXR59150_i), EC 2.7.7.19, 2.7.7.48, 2.7.7.6
   ATP + A 3'-phosphopolynucleotide <-> diphosphate(3-) + A 3'-phosphopolynucleotide  (intracellular)
   Genes: LELG_00010 or LELG_00060 or LELG_00100 or LELG_00211 or LELG_00456 or LELG_00484 or LELG_00615 or LELG_01255 or LELG_01371 or LELG_01428 or LELG_01430 or LELG_01953 or LELG_02454 or LELG_02464 or LELG_03260 or LELG_03278 or LELG_03577 or LELG_03643 or LELG_03841 or LELG_04187 or LELG_04381 or LELG_04598 or LELG_04843 or LELG_05233 or LELG_05457 or LELG_05490 or LELG_05491 or LELG_05649

51. GTP:RNA guanylyltransferase (DNA-directed) (MNXR59156_i), EC 2.7.7.48, 2.7.7.6
   A 3'-phosphopolynucleotide + GTP <-> diphosphate(3-) + A 3'-phosphopolynucleotide  (intracellular)
   Genes: LELG_00010 or LELG_00060 or LELG_00100 or LELG_00211 or LELG_00456 or LELG_00484 or LELG_00615 or LELG_01255 or LELG_01371 or LELG_01428 or LELG_01430 or LELG_01953 or LELG_02454 or LELG_02464 or LELG_03260 or LELG_03278 or LELG_03577 or LELG_03643 or LELG_03841 or LELG_04187 or LELG_04381 or LELG_04598 or LELG_04843 or LELG_05233 or LELG_05457 or LELG_05490 or LELG_05491 or LELG_05649

52. AMP:diphosphate phospho-D-ribosyltransferase (MNXR54984_i), EC 2.4.2.7, 2.4.2.8
   adenine + 5-phosphoribosyl diphosphate <-> diphosphate(3-) + AMP  (intracellular)
   Genes: LELG_01136

53. ATP:sulfate adenylyltransferase (MNXR4764_i), EC 2.7.7.4
   H(+) + ATP + sulfate <-> diphosphate(3-) + adenosine 5'-phosphosulfate  (intracellular)
   Genes: LELG_03481

54. APS:ATP adenylyltransferase (MNXR14853_i), EC 2.7.7.53
   P(1),P(4)-bis(5'-adenosyl) tetraphosphate(4-) + sulfate <-> adenosine 5'-phosphosulfate + ATP  (intracellular)
   Genes: LELG_04923

55. ATP:adenylylsulfate 3'-phosphotransferase (MNXR513_i), EC 2.7.1.25
   H(+) + 3'-phosphoadenosine-5'-phosphosulfate + ADP <-> adenosine 5'-phosphosulfate + ATP  (intracellular)
   Genes: LELG_03706 or LELG_04684

56. GTP diphosphate-lyase (cyclizing; 3',5'-cyclic-GMP-forming) (MNXR2843_i), EC 4.6.1.1, 4.6.1.2
   diphosphate(3-) + 3',5'-cyclic GMP(1-) <-> GTP  (intracellular)
   Genes: LELG_05222

57. 1-(5'-Phosphoribosyl)-5-amino-4-imidazolecarboxamide:pyrophosphate phosphoribosyltransferase (MNXR54985_i), EC 2.4.2.7
   5-phosphoribosyl diphosphate + 5-amino-4-imidazolecarboxyamide <-> diphosphate(3-) + 5-amino-1-(5-phospho-D-ribosyl)imidazole-4-carboxamide(2-)  (intracellular)
   Genes: LELG_01136

58. 1-(5'-Phosphoribosyl)-5-amino-4-(N-succinocarboxamide)-imidazole AMP-lyase (MNXR515_i), EC 4.3.2.2
   (2S)-2-[5-amino-1-(5-O-phosphonato-beta-D-ribosyl)imidazole-4-carboxamido]succinate <-> 5-amino-1-(5-phospho-D-ribosyl)imidazole-4-carboxamide(2-) + fumarate(2-)  (intracellular)
   Genes: LELG_03207

59. urate,NADH:oxygen oxidoreductase (5-hydroxyisourate forming) (MNXR8992_i), EC 1.14.13.113
   H(+) + NADH(2-) + dioxygen + 7,9-dihydro-1H-purine-2,6,8(3H)-trione <-> 5-hydroxyisouric acid + H2O + NAD(+)  (intracellular)
   Genes: LELG_01182

60. Urate:oxygen oxidoreductase (MNXR7357_i), EC 1.7.3.3
   H2O + dioxygen + 7,9-dihydro-1H-purine-2,6,8(3H)-trione <-> 5-hydroxyisouric acid + hydrogen peroxide  (intracellular)
   Genes: LELG_01182

61. 5-hydroxyisourate amidohydrolase (MNXR8375_i), EC 3.5.2.17
   H(+) + 5-hydroxy-2-oxo-4-ureido-2,5-dihydro-1H-imidazole-5-carboxylate <-> 5-hydroxyisouric acid + H2O  (intracellular)
   Genes: LELG_02407

62. inosine:phosphate alpha-D-ribosyltransferase (MNXR4526_i), EC 2.4.2.1, 2.4.2.15, 2.4.2.44
   hypoxanthine + alpha-D-ribose 1-phosphate(2-) <-> inosine + phosphate  (intracellular)
   Genes: LELG_02009

63. Deoxyadenosine:orthophosphate ribosyltransferase (MNXR4523_i), EC 2.4.2.1, 2.4.2.4
   adenine + 2-deoxy-alpha-D-ribose 1-phosphate(2-) <-> 2'-deoxyadenosine + phosphate  (intracellular)
   Genes: LELG_02009

64. ATP:deoxyadenosine 5'-phosphotransferase (MNXR1405_i), EC 2.7.1.74, 2.7.1.76
   H(+) + dAMP + ADP <-> ATP + 2'-deoxyadenosine  (intracellular)
   Genes: LELG_00848

65. ATP:D-ribose-5-phosphate diphosphotransferase (MNXR55861_i), EC 2.7.6.1
   H(+) + AMP + 5-phosphoribosyl diphosphate <-> ATP + D-ribose 5-phosphate  (intracellular)
   Genes: LELG_00586 or LELG_01863 or LELG_03689 or LELG_04348

66. D-Ribose 1,5-phosphomutase (MNXR55844_i), EC 5.4.2.2, 5.4.2.7
   alpha-D-ribose 1-phosphate(2-) <-> D-ribose 5-phosphate  (intracellular)
   Genes: LELG_00015 or LELG_02945

67. ADP-ribose ribophosphohydrolase (MNXR54983_i), EC 3.6.1.-, 3.6.1.13, 3.6.1.21, 3.6.1.53
   H2O + ADP-D-ribose <-> 2 H(+) + AMP + D-ribose 5-phosphate  (intracellular)
   Genes: LELG_03028

68. 1-(5-Phosphoribosyl)-5-amino-4-carboxyimidazole:L-aspartate ligase (ADP-forming) (MNXR4425_i), EC 6.3.2.6
   H(+) + (2S)-2-[5-amino-1-(5-O-phosphonato-beta-D-ribosyl)imidazole-4-carboxamido]succinate + ADP + phosphate <-> ATP + L-aspartate(1-) + 5-amino-1-(5-phosphonato-D-ribosyl)imidazole-4-carboxylate  (intracellular)
   Genes: LELG_05695

69. ATP phosphohydrolase (MNXR892_i), EC 3.6.3.6
   H2O + ATP <-> H(+) + ADP + phosphate  (intracellular)
   Genes: LELG_04414

70. ATP:ADP phosphatransferase (MNXR883_i), EC 2.4.2.12, 2.7.4.6, 3.6.4.10
   ATP + ADP <-> ATP + ADP  (intracellular)
   Genes: LELG_04127 or LELG_00780

71. ADP phosphohydrolase (MNXR890_i), EC 3.1.3.1, 3.1.3.10, 3.1.3.2, 3.1.3.26, 3.1.3.31, 3.1.3.49, 3.1.3.8, 3.1.4.1, 3.1.4.16, 3.1.4.37, 3.6.1.1, 3.6.1.15, 3.6.1.18, 3.6.1.22, 3.6.1.42, 3.6.1.5, 3.6.1.53, 3.6.1.6, 3.6.1.9, 3.6.3.32, 3.6.4.2, 3.6.4.9
   H2O + ADP <-> H(+) + AMP + phosphate  (intracellular)
   Genes: LELG_04414

72. ATP:AMP phosphotransferase (MNXR479_i), EC 2.7.4.3
   AMP + ATP <-> 2 ADP  (intracellular)
   Genes: LELG_02312 or LELG_04787

73. ATP:adenosine 5'-phosphotransferase (MNXR486_i), EC 2.7.1.20, 2.7.1.74
   H(+) + AMP + ADP <-> adenosine + ATP  (intracellular)
   Genes: LELG_04989 or LELG_00848

74. Adenosine 5'-monophosphate phosphohydrolase (MNXR3880_i), EC 3.1.3.1, 3.1.3.2, 3.1.3.31, 3.1.3.5, 3.1.3.6, 3.6.1.11, 3.6.1.5, 3.6.1.9
   adenosine + phosphate <-> AMP + H2O  (intracellular)
   Genes: LELG_00848 or LELG_04989

75. Adenosine:phosphate alpha-D-ribosyltransferase (MNXR4522_i), EC 2.4.2.1, 2.4.2.28
   adenosine + phosphate <-> adenine + alpha-D-ribose 1-phosphate(2-)  (intracellular)
   Genes: LELG_02009

76. Adenosine ribohydrolase (MNXR56080_i), EC 3.2.2.1, 3.2.2.7, 3.2.2.8
   H2O + adenosine <-> adenine + beta-D-ribose  (intracellular)
   Genes: LELG_02009

77. guanosine:phosphate alpha-D-ribosyltransferase (MNXR4524_i), EC 2.4.2.1, 2.4.2.15
   guanine + alpha-D-ribose 1-phosphate(2-) <-> guanosine + phosphate  (intracellular)
   Genes: LELG_02009

78. Allantoin amidohydrolase (MNXR55024_i), EC 3.5.2.5
   H2O + Allantoin <-> H(+) + allantoate  (intracellular)
   Genes: LELG_02280

79. Allantoate amidinohydrolase (MNXR665_i), EC 3.5.3.4
   H2O + allantoate <-> urea + (-)-ureidoglycolate  (intracellular)
   Genes: LELG_01225

80. guanosine 3'-diphosphate 5'-triphosphate 5'-phosphohydrolase (MNXR55609_i), EC 3.6.1.11, 3.6.1.40
   2 H(+) + guanosine 3',5'-bis(diphosphate) + phosphate <-> H(+) + guanosine 3'-diphosphate 5'-triphosphate + H2O  (intracellular)
   Genes: LELG_01865

81. ATP:dIDP phosphotransferase (MNXR55758_i), EC 2.7.4.6
   dIDP + ATP <-> dITP + ADP  (intracellular)
   Genes: LELG_04127

82. ADP:ATP adenylyltransferase (MNXR886_i), EC 2.7.7.53
   H(+) + ATP + ADP <-> P(1),P(4)-bis(5'-adenosyl) tetraphosphate(4-) + phosphate  (intracellular)
   Genes: LELG_04923

83. P1,P3-bis(5'-adenosyl)-triphosphate adenylohydrolase (MNXR7026_i), EC 3.6.1.29
   H2O + P(1),P(3)-bis(5'-adenosyl) triphosphate(4-) <-> 2 H(+) + AMP + ADP  (intracellular)
   Genes: LELG_02725

84. ATP:IDP phosphotransferase (MNXR55766_i), EC 2.7.4.6
   H(+) + ATP + IDP <-> ITP(3-) + ADP  (intracellular)
   Genes: LELG_04127

85. ITP phosphohydrolase (MNXR55782_i), EC 3.1.3.2, 3.6.1.15, 3.6.1.28, 3.6.1.3, 3.6.1.5, 3.6.1.6, 3.6.1.9, 3.6.4.1, 3.6.4.13, 3.6.4.2, 3.6.4.8, 3.6.4.9, 3.6.5.3, 3.6.5.6
   H2O + ITP(3-) <-> H(+) + phosphate + IDP  (intracellular)
   Genes: LELG_04414